ursolate biosynthesis

Organism: Helianthus annuus
Source: SunflowerCyc enzyme list, placed on PMN pathways by enzyme name (computationally predicted pathway/genome database)

Identifier: PWY-7068
Pathway class: Triterpenoid Biosynthesis
Linked pathways: α-amyrin -> α-amyrin biosynthesis
Evidence in the reference record: computational

Summary (from the reference record of this pathway):
Ursolate is a pentacyclic triterpenoic acid that occurs naturally in many plants. As many other triterpenoids ursolate (ursolic acid) has been reported to exhibit a variety of pharmacological effects such as antibacterial and cytotoxic activity [PMID 18835348], preventing and treatment of various cancers [PMID 22427843] [PMID 22549898], anti-human immunodeficiency virus (HIV) activities [PMID 19520182] and is considered as potential anti-Alzheimer's disease therapeutic [PMID 22430119]. The cyclization of 2,3-oxidosqualene to form α-amyrin in this pathway is catalyzed by a oxidosqualene cyclase (α-amyrin synthase) (see epoxysqualene biosynthesis). A microsomal cytochrome P450-dependent oxidase (CYP716A12) catalyzes a series of oxidation reactions at C-28 of the α-amyrin backbone which results in the formation of ursolate through the intermediates uvaol and probably ursolic aldehyde. The multifunctional α-amyrin 28-oxidase (CYP716A12) was not only able to carry out the three sequential oxidation steps from α-amyrin towards ursolate but was also found to catalyze the three-step-oxidation of both lupeol to form betulinate (acting as lupeol 28-oxidase, see betulinate biosynthesis) and β-amyrin to biosynthesize oleanolate (acting as β-amyrin 28-oxidase, see oleanolate biosynthesis) [PMID 22039103]. Besides the multifunctional Medicago lupeol 28-oxidase another cytochrome P450-dependent oxidase (CYP716A15) has been identified in Vitis vinifera through coexpression analysis and shown to catalyze the same series of oxidations on C-28 of the α-amyrin core structure to form ursolate [PMID 22039103]. Such multifunctional cytochrome P450's functionalizing substrate backbones with a series of oxidative steps have also been reported in the formation of another triterpenoid, i.e. glycyrrhetinate (see glycyrrhetinate biosynthesis) where β-amyrin 11-oxidase (CYP88D6) and 11-oxo-β-amyrin 30-oxidase (CYP72A154) have been shown to carry out a sequential two (on C-11) and three-step substrate oxidation (on C-30), respectively [PMID 18779566] [PMID 22128119].

Reaction steps:
1. α-amyrin + NADPH + dioxygen + H+ => uvaol + NADP+ + H2O (EC 1.14.13; RXN-13500)
   enzyme: beta-amyrin 28-monooxygenase, encoded by HanXRQChr07g0186631, HanXRQChr07g0186651, HanXRQChr07g0186641, HanXRQChr05g0138131, HanXRQChr13g0410121, HanXRQChr13g0409781, HanXRQChr13g0409811, HanXRQChr13g0409801, HanXRQChr13g0409771, HanXRQChr12g0358551, HanXRQChr12g0358561, HanXRQChr14g0437301, HanXRQChr14g0437361, HanXRQChr14g0437381, HanXRQChr14g0437311, HanXRQChr14g0437371, HanXRQChr14g0437331, HanXRQChr14g0456101, HanXRQChr14g0437231, HanXRQChr14g0437261, HanXRQChr14g0437241, HanXRQChr03g0067111, HanXRQChr15g0482331, HanXRQChr02g0043281, HanXRQChr10g0309481
2. uvaol + NADPH + dioxygen + H+ => ursolic aldehyde + NADP+ + 2 H2O (EC 1.14.19; RXN-13501)
   enzyme: beta-amyrin 28-monooxygenase, encoded by HanXRQChr07g0186631, HanXRQChr07g0186651, HanXRQChr07g0186641, HanXRQChr05g0138131, HanXRQChr13g0410121, HanXRQChr13g0409781, HanXRQChr13g0409811, HanXRQChr13g0409801, HanXRQChr13g0409771, HanXRQChr12g0358551, HanXRQChr12g0358561, HanXRQChr14g0437301, HanXRQChr14g0437361, HanXRQChr14g0437381, HanXRQChr14g0437311, HanXRQChr14g0437371, HanXRQChr14g0437331, HanXRQChr14g0456101, HanXRQChr14g0437231, HanXRQChr14g0437261, HanXRQChr14g0437241, HanXRQChr03g0067111, HanXRQChr15g0482331, HanXRQChr02g0043281, HanXRQChr10g0309481
3. ursolic aldehyde + NADPH + dioxygen + H+ => ursolate + NADP+ + H2O (EC 1.14.13; RXN-13502)
   enzyme: beta-amyrin 28-monooxygenase, encoded by HanXRQChr07g0186631, HanXRQChr07g0186651, HanXRQChr07g0186641, HanXRQChr05g0138131, HanXRQChr13g0410121, HanXRQChr13g0409781, HanXRQChr13g0409811, HanXRQChr13g0409801, HanXRQChr13g0409771, HanXRQChr12g0358551, HanXRQChr12g0358561, HanXRQChr14g0437301, HanXRQChr14g0437361, HanXRQChr14g0437381, HanXRQChr14g0437311, HanXRQChr14g0437371, HanXRQChr14g0437331, HanXRQChr14g0456101, HanXRQChr14g0437231, HanXRQChr14g0437261, HanXRQChr14g0437241, HanXRQChr03g0067111, HanXRQChr15g0482331, HanXRQChr02g0043281, HanXRQChr10g0309481

Genes (25): HanXRQChr07g0186631, HanXRQChr07g0186651, HanXRQChr07g0186641, HanXRQChr05g0138131, HanXRQChr13g0410121, HanXRQChr13g0409781, HanXRQChr13g0409811, HanXRQChr13g0409801, HanXRQChr13g0409771, HanXRQChr12g0358551, HanXRQChr12g0358561, HanXRQChr14g0437301, HanXRQChr14g0437361, HanXRQChr14g0437381, HanXRQChr14g0437311, HanXRQChr14g0437371, HanXRQChr14g0437331, HanXRQChr14g0456101, HanXRQChr14g0437231, HanXRQChr14g0437261, HanXRQChr14g0437241, HanXRQChr03g0067111, HanXRQChr15g0482331, HanXRQChr02g0043281, HanXRQChr10g0309481
